Organism: Vicia faba var. faba

Inferred computationally, by protein orthology, from the curated rice pathway; names of forms and residue numbers follow that pathway's proteins.

Steps, following the curated links (steps without a link are placed after those that make their inputs):

Reaction 1: mannosyl-(N-acetylglucosaminyl)2-diphosphodolichol+GDP-D-mannose->(mannosyl)2-(N-acetylglucosaminyl)2-diphosphodolichol+GDP
Equation: mannosyl-(N-acetylglucosaminyl)2-diphosphodolichol + GDP-Man -> (mannosyl)2-(N-acetylglucosaminyl)2-diphosphodolichol + GDP
Compartment: cytosol
Enzyme or catalyst: Mannosyltransferase II, GDP-Man:Man(1)GlcNAc(2)-PP-Dol alpha-1,3-mannosyltransferase activity (EC 2.4.1.132)
Where:
  GDP-Man = GDP-alpha-D-mannose(2-)
  Mannosyltransferase II = any of Vfaba.Hedin2.R1.4g038520, Vfaba.Hedin2.R1.4g222080
Leads to: step 2

Reaction 2: (mannosyl)2-(N-acetylglucosaminyl)2-diphosphodolichol+GDP-D-mannose->(mannosyl)3-(N-acetylglucosaminyl)2-diphosphodolichol+GDP
Equation: (mannosyl)2-(N-acetylglucosaminyl)2-diphosphodolichol + GDP-Man -> (mannosyl)3-(N-acetylglucosaminyl)2-diphosphodolichol + GDP
Compartment: cytosol
Enzyme or catalyst: Mannosyltransferase II

Reaction 3: (mannosyl)6-(N-acetylglucosaminyl)2-diphosphodolichol+dolichyl beta-D-mannosyl phosphate->(mannosyl)7-(N-acetylglucosaminyl)2-diphosphodolichol+dolichyl-phosphate
Equation: (mannosyl)6-(N-acetylglucosaminyl)2-diphosphodolichol + dolichyl beta-D-mannosyl phosphate -> (mannosyl)7-(N-acetylglucosaminyl)2-diphosphodolichol + dolichyl-phosphate
Compartment: cytosol
Enzyme or catalyst: Mannosyltransferase II

Reaction 4: (mannosyl)8-(N-acetylglucosaminyl)2-diphosphodolichol+dolichyl beta-D-mannosyl phosphate->(mannosyl)9-(N-acetylglucosaminyl)2-diphosphodolichol+dolichyl-phosphate
Equation: (mannosyl)8-(N-acetylglucosaminyl)2-diphosphodolichol + dolichyl beta-D-mannosyl phosphate -> (mannosyl)9-(N-acetylglucosaminyl)2-diphosphodolichol + dolichyl-phosphate
Compartment: cytosol
Enzyme or catalyst: Mannosyltransferase II

Reaction 5: UDP-N-acetylglucosamine--dolichyl-phosphate N-acetylglucosaminephosphotransferase
Equation: dolichyl-phosphate + UDP-GlcNAc -> N-acetylglucosaminyl-diphosphodolichol + UMP
Compartment: cytosol
Enzyme or catalyst: Vfaba.Hedin2.R1.3g024160, UDP-N-acetylglucosamine-dolichyl-phosphate N-acetylglucosaminephosphotransferase activity (EC 2.7.8.15)
Where:
  UDP-GlcNAc = UDP-N-acetyl-alpha-D-glucosamine(2-)
  UMP = uridine 5'-monophosphate(2-)

Genes (3): Vfaba.Hedin2.R1.3g024160, Vfaba.Hedin2.R1.4g038520, Vfaba.Hedin2.R1.4g222080

Pathway: Dolichyl-diphosphooligosaccharide biosynthesis
Plant Reactome R-VFA-1119573; GO: oligosaccharide biosynthetic process (GO:0009312)

Part of: Carbohydrate metabolism